Solute transport > carrier-mediated transport > MOP superfamily > MATE family
Capsicum annuum, MapMan bin assignment (PLAZA 5.0)

Identifier: 24.2.4.1
Parent bin: Solute transport > carrier-mediated transport > MOP superfamily
Child terms with annotated genes: Solute transport > carrier-mediated transport > MOP superfamily > MATE family > metabolite transporter (DTX) (1); Solute transport > carrier-mediated transport > MOP superfamily > MATE family > metabolite transporter (EDS5) (1); Solute transport > carrier-mediated transport > MOP superfamily > MATE family > metal-citrate complex transporter (FRD) (1)

Solute transport > carrier-mediated transport > MOP superfamily > MATE family > metabolite transporter (DTX) (1):
- CAN.G128.116

Solute transport > carrier-mediated transport > MOP superfamily > MATE family > metabolite transporter (EDS5) (1):
- CAN.G1849.1

Solute transport > carrier-mediated transport > MOP superfamily > MATE family > metal-citrate complex transporter (FRD) (1):
- CAN.G445.9
